Organism: Tarenaya hassleriana
Source: MapMan bin assignment (PLAZA 5.0)

Genes assigned to this bin (2):
- THA.LOC104804817
- THA.LOC104808724

MapMan bin: Amino acid metabolism > biosynthesis > aspartate family > aspartate-derived amino acids > isoleucine > dihydroxy-acid dehydratase
Identifier: 4.1.2.2.8.5
Parent bin: Amino acid metabolism > biosynthesis > aspartate family > aspartate-derived amino acids > isoleucine
